One subsystem of Path2Models BMID000000141986, a genome-scale metabolic model of Entamoeba histolytica HM-1:IMSS: 6 reactions and 5 genes.
The model assigns no subsystems; reactions are grouped by the KEGG pathway of their KEGG reaction, so a group may be only a fragment of its pathway. Arrows are two-way because the pipeline did not curate directions.

- 1-alkyl-sn-glycero-3-phosphocholine + acetyl-CoA(4-) <=> CoA + 1-alkyl-2-acetyl-sn-glycero-3-phosphocholine in the intracellular. Acetyl-CoA:1-alkyl-sn-glycero-3-phosphocholine 2-O-acetyltransferase (EC 2.3.1.67), encoded by EHI_086180.
- H(+) + 1-alkyl-sn-glycero-3-phosphocholine + acetate <=> 1-alkyl-2-acetyl-sn-glycero-3-phosphocholine + H2O in the intracellular. 1-Alkyl-2-acetyl-sn-glycero-3-phosphocholine acetohydrolase (EC 3.1.1.47), encoded by EHI_086180.
- CDP-ethanolamine(1-) + 1-alkyl-2-acyl-sn-glycerol <=> CMP + 1-alkyl-2-acyl-sn-glycero-3-phosphoethanolamine in the intracellular. CDPethanolamine:1-alkyl-2-acylglycerol ethanolaminephosphotransferase (EC 2.7.8.1), encoded by EHI_045570 or EHI_067920.
- H(+) + 1-(alk-1-enyl)-2-acyl-sn-glycero-3-phosphoethanolamine + CMP <=> 1-O-(alk-1-enyl)-2-O-acylglycerol + CDP-ethanolamine(1-) in the intracellular. R07384 (EC 2.7.8.1), encoded by EHI_045570 or EHI_067920.
- H(+) + phosphoethanolamine + 1-O-(alk-1-enyl)-2-O-acylglycerol <=> 1-(alk-1-enyl)-2-acyl-sn-glycero-3-phosphoethanolamine + H2O in the intracellular. Plasmenylethanolamine ethanolamine phosphohydrolase (EC 3.1.4.3), encoded by EHI_045570 or EHI_067920.
- H(+) + 1-(alk-1-enyl)-2-acyl-sn-glycero-3-phosphoethanolamine + H2O <=> ethanolamine + 2-Acyl-1-(1-alkenyl)-sn-glycero-3-phosphate in the intracellular. R07385 (EC 3.1.4.4), encoded by EHI_082560 or EHI_146550.

Genes: EHI_045570, EHI_067920, EHI_086180, EHI_082560, EHI_146550

Subsystem: Ether lipid metabolism